BMP10
Organism: Gallus gallus

Receptors in cell-cell communication lists:
1. ACVR2A (Activin receptor type-2A): listed by ConnectomeDB2025; inferred from the human pair; PMID 16049014, 22718755, 35643319
2. ACVR2B (Activin receptor type-2B): listed by ConnectomeDB2025; inferred from the human pair; PMID 22718755
3. ACVRL1: listed by ConnectomeDB2025; inferred from the human pair; PMID 17068149, 22718755, 32238803
4. BMPR1A: listed by ConnectomeDB2025; inferred from the human pair; PMID 16049014
5. BMPR1B (Bone morphogenetic protein receptor type-1B): listed by ConnectomeDB2025; inferred from the human pair; PMID 16049014
6. BMPR2: listed by ConnectomeDB2025; inferred from the human pair; PMID 16049014, 22718755, 35643319
7. ENG: listed by ConnectomeDB2025; inferred from the human pair; PMID 21737454